3,4-dihydroxybenzoate biosynthesis in Mycolicibacterium wolinskyi

Class: Aromatic compound metabolism. Proteins placed by automatic annotation (unreviewed entries).

Sub-pathway: 3,4-dihydroxybenzoate from 3-dehydroquinate
Step 2 of 2: 3-dehydroshikimate dehydratase (EC 4.2.1.118). Genes: AFM11_25700 (A0A132PGE2)
  3-dehydroshikimate = 3,4-dihydroxybenzoate + H2O [RHEA:24848]
